L-serine biosynthesis in Simiaoa sunii

Class: Amino-acid biosynthesis. Proteins placed by automatic annotation (unreviewed entries).

Sub-pathway: L-serine from 3-phospho-D-glycerate
Step 1 of 3: phosphoglycerate dehydrogenase (EC 1.1.1.95); 2-oxoglutarate reductase (EC 1.1.1.399). Genes: H9Q77_09300 (A0A7G9FRZ5)
  (2R)-3-phosphoglycerate + NAD(+) = 3-phosphooxypyruvate + NADH + H(+) [RHEA:12641]
  (R)-2-hydroxyglutarate + NAD(+) = 2-oxoglutarate + NADH + H(+) [RHEA:49612]
Step 2 of 3: phosphoserine transaminase (EC 2.6.1.52). Genes: serC (H9Q77_09305, A0A7G9FRZ6)
  O-phospho-L-serine + 2-oxoglutarate = 3-phosphooxypyruvate + L-glutamate [RHEA:14329]
  4-(phosphooxy)-L-threonine + 2-oxoglutarate = (R)-3-hydroxy-2-oxo-4-phosphooxybutanoate + L-glutamate [RHEA:16573]
